Vitamin E biosynthesis

Organism: Salvia hispanica
Source: Plant Reactome R-SHI-1119287; GO: vitamin E biosynthetic process (GO:0010189)

Inferred computationally, by protein orthology, from the curated rice pathway; names of forms and residue numbers follow that pathway's proteins.

Part of: Cofactor biosyntheses

Steps in order:

Step 1. Conversion of HPP to HGTA
Reaction: HPP + O2 => CO2 + HGTA
Takes place in: cytosol
Catalysed by: g42144, 4-hydroxyphenylpyruvate dioxygenase activity (EC 1.13.11.27)
Where:
  HPP = 3-(4-hydroxyphenyl)pyruvate
  HGTA = homogentisate
Follows, from another pathway: Tyrosine aminotransferase (in tyrosine degradation I)
Followed by: step 2
Leads on, in another pathway, to: Homogentisate 1,2-dioxygenase (in tyrosine degradation I)

Step 2. Conversion of HGTA to MPBQ
Reaction: HGTA [chloroplast stroma] + phytyl-PP [chloroplast stroma] => 2-methyl-6-phytyl-1,4-benzoquinone [chloroplast stroma] + CO2 [chloroplast] + PPi [chloroplast]
Catalysed by: g43343 [chloroplast inner membrane], homogentisate phytyltransferase activity (EC 2.5.1.115)
Where:
  phytyl-PP = (E)-3,7,11,15-tetramethylhexadec-2-en-1-yl diphosphate
  2-methyl-6-phytyl-1,4-benzoquinone = (R,R)-2-methyl-6-phytylhydroquinone
Followed by: step 3

Step 3. Conversion of MPBQ to delta-tocopherol
Reaction: 2-methyl-6-phytyl-1,4-benzoquinone => delta-tocopherol
Takes place in: chloroplast stroma
Catalysed by: g10274, tocopherol cyclase activity (EC 5.5.1.24)
Followed by: step 4

Step 4. Conversion of delta-tocopherol to beta-tocopherol
Reaction: delta-tocopherol + AdoMet => beta-tocopherol + AdoHcy
Takes place in: chloroplast stroma
Catalysed by: g5964, tocopherol C-methyltransferase activity (EC 2.1.1.95)
Where:
  AdoMet = S-adenosyl-L-methionine zwitterion
  AdoHcy = S-adenosyl-L-homocysteine zwitterion

Step 5. Conversion of DMPBQ to gamma-tocopherol
Reaction: 2,3-dimethyl-6-phytyl-1,4-benzoquinone => gamma-tocopherol
Takes place in: chloroplast stroma
Where:
  2,3-dimethyl-6-phytyl-1,4-benzoquinone = (R,R)-2,3-dimethyl-6-phytylhydroquinone
Followed by: step 6

Step 6. Conversion of gamma-tocopherol to alpha-tocopherol
Reaction: AdoMet + gamma-tocopherol => AdoHcy + alpha-tocopherol
Takes place in: chloroplast stroma
Where:
  alpha-tocopherol = (R,R,R)-alpha-tocopherol

Participating genes (4): g10274, g42144, g43343, g5964